Transport, Outer Membrane Porin in Leptospira wolbachii serovar Codice str CDC
Subsystem of EMBL GEMs Leptospira wolbachii serovar Codice str CDC, a genome-scale metabolic model of Leptospira wolbachii serovar Codice str CDC. It holds 54 reactions and 2 genes.
The model file names no subsystems; reactions are grouped by the subsystem or pathway that their identifiers have in BiGG, VMH, KEGG or MetaCyc, so a group may be only a fragment of its pathway.

1. Acetate transport via diffusion (extracellular to periplasm)
   Acetate [extracellular space] ⇌ Acetate [periplasm]
   Genes: WP_015679520.1 or WP_040507197.1

2. D-alanyl-D-alanine (DalaDala) transport via diffusion (extracellular to periplasm)
   D-Alanyl-D-alanine [extracellular space] ⇌ D-Alanyl-D-alanine [periplasm]

3. GlcNAc-anhMurNAc transport via diffusion (extracellular to periplasm)
   N-Acetyl-D-glucosamine(anhydrous)N-Acetylmuramic acid [extracellular space] ⇌ N-Acetyl-D-glucosamine(anhydrous)N-Acetylmuramic acid [periplasm]

4. Arsenite transport via diffusion (extracellular to periplasm)
   Arsenite [extracellular space] ⇌ Arsenite [periplasm]

5. L-aspartate transport via diffusion (extracellular to periplasm)
   L-Aspartate [extracellular space] ⇌ L-Aspartate [periplasm]

6. Butyrate transport via diffusion (extracellular to periplasm)
   Butyrate (n-C4:0) [extracellular space] ⇌ Butyrate (n-C4:0) [periplasm]
   Genes: WP_015679520.1 or WP_040507197.1

7. Calcium (Ca+2) transport via diffusion (extracellular to periplasm), EC 3.6.3.8
   Calcium [extracellular space] ⇌ Calcium [periplasm]
   Genes: WP_015679520.1 or WP_040507197.1

8. Cadmium (Cd+2) transport via diffusion (extracellular to periplasm)
   Cadmium [extracellular space] ⇌ Cadmium [periplasm]
   Genes: WP_015679520.1 or WP_040507197.1

9. Chloride (Cl-1) transport via diffusion (extracellular to periplasm)
   Chloride [extracellular space] ⇌ Chloride [periplasm]
   Genes: WP_015679520.1 or WP_040507197.1

10. CO2 transport via diffusion (extracellular to periplasm)
   CO2 [extracellular space] ⇌ CO2 [periplasm]
   Genes: WP_015679520.1 or WP_040507197.1

11. Cobalt (Co+2) transport via diffusion (extracellular to periplasm)
   Co2+ [extracellular space] ⇌ Co2+ [periplasm]
   Genes: WP_015679520.1 or WP_040507197.1

12. Copper (Cu+2) transport via diffusion (extracellular to periplasm)
   Cu2+ [extracellular space] ⇌ Cu2+ [periplasm]
   Genes: WP_015679520.1 or WP_040507197.1

13. D-Alanine transport via diffusion (extracellular to periplasm)
   D-Alanine [extracellular space] ⇌ D-Alanine [periplasm]

14. Ethanol transport via diffusion (extracellular to periplasm)
   Ethanol [extracellular space] ⇌ Ethanol [periplasm]
   Genes: WP_015679520.1 or WP_040507197.1

15. Iron (II) transport via diffusion (extracellular to periplasm)
   Fe2+ [extracellular space] ⇌ Fe2+ [periplasm]
   Genes: WP_015679520.1 or WP_040507197.1

16. Iron (III) transport via diffusion (extracellular to periplasm)
   Fe3+ [extracellular space] ⇌ Fe3+ [periplasm]
   Genes: WP_015679520.1 or WP_040507197.1

17. Formate transport via diffusion (extracellular to periplasm)
   Formate [extracellular space] ⇌ Formate [periplasm]
   Genes: WP_015679520.1 or WP_040507197.1

18. D-glucose 1-phosphate transport via diffusion
   D-Glucose 1-phosphate [extracellular space] ⇌ D-Glucose 1-phosphate [periplasm]

19. Glycero-3-phosphoethanolamine transport via diffusion (extracellular to periplasm)
   Sn-Glycero-3-phosphoethanolamine [extracellular space] ⇌ Sn-Glycero-3-phosphoethanolamine [periplasm]

20. Glycerophoglycerol transport via diffusion (extracellular to periplasm)
   Glycerophosphoglycerol [extracellular space] ⇌ Glycerophosphoglycerol [periplasm]

21. D-galactose 1-phosphate transport via diffusion (extracellular to periplasm)
   Alpha-D-Galactose 1-phosphate [extracellular space] ⇌ Alpha-D-Galactose 1-phosphate [periplasm]

22. D-galactose transport via diffusion (extracellular to periplasm)
   D-Galactose [extracellular space] ⇌ D-Galactose [periplasm]

23. D-gluconate transport via diffusion (extracellular to periplasm)
   D-Gluconate [extracellular space] ⇌ D-Gluconate [periplasm]

24. D-glucuronat transport via diffusion (extracellular to periplasm)
   D-Glucuronate [extracellular space] ⇌ D-Glucuronate [periplasm]
   Genes: WP_015679520.1 or WP_040507197.1

25. Glycerol transport via diffusion (extracellular to periplasm)
   Glycerol [extracellular space] ⇌ Glycerol [periplasm]
   Genes: WP_015679520.1 or WP_040507197.1

26. H2O transport via diffusion (extracellular to periplasm)
   H2O [extracellular space] ⇌ H2O [periplasm]
   Genes: WP_015679520.1 or WP_040507197.1 (can also be spontaneous)

27. Hydrogen transport via diffusion (extracellular to periplasm)
   H2 [extracellular space] ⇌ H2 [periplasm]
   Genes: WP_015679520.1 or WP_040507197.1

28. Proton transport via diffusion (extracellular to periplasm)
   H+ [extracellular space] ⇌ H+ [periplasm]
   Genes: WP_015679520.1 or WP_040507197.1

29. Hypoxanthine transport via diffusion (extracellular to periplasm)
   Hypoxanthine [extracellular space] ⇌ Hypoxanthine [periplasm]
   Genes: WP_015679520.1 or WP_040507197.1

30. L-isoleucine transport via diffusion (extracellular to periplasm)
   L-Isoleucine [extracellular space] ⇌ L-Isoleucine [periplasm]
   Genes: WP_015679520.1 or WP_040507197.1

31. Potassium transport via diffusion (extracellular to periplasm)
   Potassium [extracellular space] ⇌ Potassium [periplasm]
   Genes: WP_015679520.1 or WP_040507197.1

32. L-leucine transport via diffusion (extracellular to periplasm)
   L-Leucine [extracellular space] ⇌ L-Leucine [periplasm]
   Genes: WP_015679520.1 or WP_040507197.1

33. Methanol transport via diffusion (extracellular to periplasm)
   Methanol [extracellular space] ⇌ Methanol [periplasm]
   Genes: WP_015679520.1 or WP_040507197.1

34. Magnesium (Mg+2) transport via diffusion (extracellular to periplasm)
   Magnesium [extracellular space] ⇌ Magnesium [periplasm]
   Genes: WP_015679520.1 or WP_040507197.1

35. Manganese (Mn+2) transport via diffusion (extracellular to periplasm)
   Mn2+ [extracellular space] ⇌ Mn2+ [periplasm]
   Genes: WP_015679520.1 or WP_040507197.1

36. Molybdate transport via diffusion (extracellular to periplasm)
   Molybdate [extracellular space] ⇌ Molybdate [periplasm]
   Genes: WP_015679520.1 or WP_040507197.1

37. Sodium transport via diffusion (extracellular to periplasm)
   Sodium [extracellular space] ⇌ Sodium [periplasm]
   Genes: WP_015679520.1 or WP_040507197.1

38. Ammonia transport via diffusion (extracellular to periplasm)
   Ammonium [extracellular space] ⇌ Ammonium [periplasm]
   Genes: WP_015679520.1 or WP_040507197.1 (can also be spontaneous)

39. Nickel transport via diffusion (extracellular to periplasm)
   Nickel [extracellular space] ⇌ Nickel [periplasm]
   Genes: WP_015679520.1 or WP_040507197.1

40. Nitrite transport via diffusion (extracellular to periplasm)
   Nitrite [extracellular space] ⇌ Nitrite [periplasm]
   Genes: WP_015679520.1 or WP_040507197.1

41. Nitrate transport via diffusion (extracellular to periplasm)
   Nitrate [extracellular space] ⇌ Nitrate [periplasm]
   Genes: WP_015679520.1 or WP_040507197.1

42. L-phenylalanine transport via diffusion (extracellular to periplasm)
   L-Phenylalanine [extracellular space] ⇌ L-Phenylalanine [periplasm]

43. Phosphate transport via diffusion (extracellular to periplasm)
   Phosphate [extracellular space] ⇌ Phosphate [periplasm]
   Genes: WP_015679520.1 or WP_040507197.1

44. Propionate transport via diffusion
   Propionate (n-C3:0) [extracellular space] ⇌ Propionate (n-C3:0) [periplasm]
   Genes: WP_015679520.1 or WP_040507197.1

45. L-Prolinylglycine transport via diffusion (extracellular to periplasm)
   L-Prolinylglycine [extracellular space] ⇌ L-Prolinylglycine [periplasm]

46. Putrescine transport via diffusion (extracellular to periplasm)
   Putrescine [extracellular space] ⇌ Putrescine [periplasm]

47. Pyruvate transport via diffusion (extracellular to periplasm)
   Pyruvate [extracellular space] ⇌ Pyruvate [periplasm]
   Genes: WP_015679520.1 or WP_040507197.1

48. Sulfite transport via diffusion (extracellular to periplasm)
   Sulfite [extracellular space] ⇌ Sulfite [periplasm]
   Genes: WP_015679520.1 or WP_040507197.1

49. Sulfate transport via diffusion (extracellular to periplasm)
   Sulfate [extracellular space] ⇌ Sulfate [periplasm]
   Genes: WP_015679520.1 or WP_040507197.1

50. D-tartrate transport via diffusion (extracellular to periplasm)
   D-tartrate [extracellular space] ⇌ D-tartrate [periplasm]

51. Taurine transport via diffusion (extracellular to periplasm)
   Taurine [extracellular space] ⇌ Taurine [periplasm]
   Genes: WP_015679520.1 or WP_040507197.1

52. Thiosulfate transport via diffusion (extracellular to periplasm)
   Thiosulfate [extracellular space] ⇌ Thiosulfate [periplasm]
   Genes: WP_015679520.1 or WP_040507197.1

53. L-valine transport via diffusion (extracellular to periplasm)
   L-Valine [extracellular space] ⇌ L-Valine [periplasm]
   Genes: WP_015679520.1 or WP_040507197.1

54. Zinc (Zn+2) transport via diffusion (extracellular to periplasm)
   Zinc [extracellular space] ⇌ Zinc [periplasm]
   Genes: WP_015679520.1 or WP_040507197.1